Organism: Trifolium pratense
Source: MapMan bin assignment (PLAZA 5.0)

Genes assigned to this bin (1):
- TPR.G35494

MapMan bin: RNA biosynthesis > organelle machinery > RNA polymerase activities > plastid-encoded RNA polymerase (PEP) complex > regulatory co-factor components > component TAC9
Identifier: 15.6.1.2.3.3
Parent bin: RNA biosynthesis > organelle machinery > RNA polymerase activities > plastid-encoded RNA polymerase (PEP) complex > regulatory co-factor components
